RNA processing > RNA surveillance > exosome complex > associated co-factor activities
Zostera marina, MapMan bin assignment (PLAZA 5.0)

Identifier: 16.4.1.2
Parent bin: RNA processing > RNA surveillance > exosome complex
Child terms with annotated genes: RNA processing > RNA surveillance > exosome complex > associated co-factor activities > exoribonuclease (RRP6L) (2); RNA processing > RNA surveillance > exosome complex > associated co-factor activities > exoribonuclease (Dis3/RRP44) (1); RNA processing > RNA surveillance > exosome complex > associated co-factor activities > Nuclear Exosome Targeting (NEXT) activation complex (4); RNA processing > RNA surveillance > exosome complex > associated co-factor activities > RNA degradation surveillance factor (SOP1) (1); RNA processing > RNA surveillance > exosome complex > associated co-factor activities > poly(A) RNA polymerase (TRF4) (1); RNA processing > RNA surveillance > exosome complex > associated co-factor activities > SUPERKILLER (SKI) regulation complex (5); RNA processing > RNA surveillance > exosome complex > associated co-factor activities > regulatory cofactor (RST1) (1); RNA processing > RNA surveillance > exosome complex > associated co-factor activities > regulatory cofactor (RIPR) (1)

RNA processing > RNA surveillance > exosome complex > associated co-factor activities > exoribonuclease (RRP6L) (2):
Zosma02g16580, Zosma06g29660

RNA processing > RNA surveillance > exosome complex > associated co-factor activities > exoribonuclease (Dis3/RRP44) (1):
- Zosma04g05360

RNA processing > RNA surveillance > exosome complex > associated co-factor activities > Nuclear Exosome Targeting (NEXT) activation complex (4):
Zosma03g03640, Zosma03g06890, Zosma05g01300, Zosma05g30340

RNA processing > RNA surveillance > exosome complex > associated co-factor activities > RNA degradation surveillance factor (SOP1) (1):
- Zosma03g17850

RNA processing > RNA surveillance > exosome complex > associated co-factor activities > poly(A) RNA polymerase (TRF4) (1):
- Zosma06g12430

RNA processing > RNA surveillance > exosome complex > associated co-factor activities > SUPERKILLER (SKI) regulation complex (5):
- Zosma04g23230
- Zosma03g19170
- Zosma06g29070
- Zosma02g02530
- Zosma01g39750

RNA processing > RNA surveillance > exosome complex > associated co-factor activities > regulatory cofactor (RST1) (1):
- Zosma03g00640

RNA processing > RNA surveillance > exosome complex > associated co-factor activities > regulatory cofactor (RIPR) (1):
Zosma06g12530
